# Streptomyces ipomoeae NRRL_B-12321

Carbohydrate-active enzymes of this genome, by CAZy family (locus or protein name [GenBank protein]).
Taxonomy ID: 103232
Lineage: cellular organisms; Bacteria; Bacillati; Actinomycetota; Actinomycetes; Kitasatosporales; Streptomycetaceae; Streptomyces
Glycoside Hydrolases (GH) in 196 proteins; GlycosylTransferases (GT) in 87 proteins; Polysaccharide Lyases (PL) in 22 proteins; Carbohydrate Esterases (CE) in 27 proteins; Auxiliary Activitys (AA) in 4 proteins; Carbohydrate-Binding Modules (CBM) in 88 proteins

GH1
  ACNJZD_38525 [XWY51344.1]
  ACNJZD_16400 [XWY47320.1]
  ACNJZD_16400 [XWY47320.1]
  ACNJZD_15035 [XWY47070.1]
  ACNJZD_15035 [XWY47070.1]
GH2
  ACNJZD_36080 [XWY50893.1]
  ACNJZD_41345 [XWY51854.1]
  ACNJZD_43075 [XWY52152.1]
  ACNJZD_43075 [XWY52152.1]
  ACNJZD_46185 [XWY52675.1]
  ACNJZD_46185 [XWY52675.1]
  ACNJZD_34320 [XWY50568.1]
  ACNJZD_03970 [XWY45050.1]
  ACNJZD_38220 [XWY51289.1]
GH2+CBMnc+GH2
  ACNJZD_23600 [XWY48606.1]
GH3
  ACNJZD_30465 [XWY49860.1]
  ACNJZD_32390 [XWY50218.1]
  ACNJZD_04185 [XWY45092.1]
  ACNJZD_04170 [XWY45089.1]
  ACNJZD_13890 [XWY46863.1]
  ACNJZD_02525 [XWY44793.1]
  ACNJZD_28155 [XWY49441.1]
  ACNJZD_28155 [XWY49441.1]
  ACNJZD_24310 [XWY48735.1]
  ACNJZD_24310 [XWY48735.1]
GH3+CBMnc+CBM6
  ACNJZD_33040 [XWY50334.1]
GH4
  ACNJZD_15710 [XWY47194.1]
  ACNJZD_38250 [XWY51295.1]
GH5
  ACNJZD_04180 [XWY45091.1]
  ACNJZD_41480 [XWY51877.1]
GH5+CBM2
  ACNJZD_39690 [XWY51553.1]
  ACNJZD_20040 [XWY47977.1]
GH5+CBM46
  ACNJZD_01445 [XWY44598.1]
GH6
  ACNJZD_08190 [XWY52940.1]
  ACNJZD_16645 [XWY47360.1]
GH10
  ACNJZD_27835 [XWY49379.1]
  ACNJZD_36075 [XWY50892.1]
GH10+CBM2
  ACNJZD_28180 [XWY49446.1]
GH10+GH62
  ACNJZD_01460 [XWY44600.1]
GH11
  ACNJZD_09565 [XWY46058.1]
GH12
  ACNJZD_33075 [XWY50340.1]
  ACNJZD_33075 [XWY50340.1]
  ACNJZD_01465 (fragment) [XWY44601.1]
GH13
  ACNJZD_12870 [XWY46676.1]
  ACNJZD_03920 (TreS) [XWY52891.1]
  ACNJZD_03915 [XWY45041.1]
  ACNJZD_31565 [XWY50065.1]
  ACNJZD_12860 [XWY46674.1]
  ACNJZD_35650 (TreY) [XWY50810.1]
  ACNJZD_03755 [XWY45014.1]
  ACNJZD_03755 [XWY45014.1]
  ACNJZD_31560 (TreS) [XWY50064.1]
GH13+CBM41+CBM41+CBM48+GH13
  ACNJZD_12855 (PulA) [XWY46673.1]
GH15
  ACNJZD_24380 [XWY48745.1]
  ACNJZD_39745 [XWY51564.1]
  ACNJZD_10385 [XWY46209.1]
  ACNJZD_10045 [XWY46147.1]
  ACNJZD_31605 [XWY50073.1]
GH16
  ACNJZD_05435 [XWY45324.1]
GH16+CBM6
  ACNJZD_38150 [XWY51276.1]
GH18
  ACNJZD_08090 [XWY45791.1]
  ACNJZD_27290 [XWY53144.1]
  ACNJZD_01730 [XWY44651.1]
GH20
  ACNJZD_28750 [XWY53153.1]
  ACNJZD_17130 [XWY47446.1]
GH23
  ACNJZD_27520 [XWY49323.1]
  ACNJZD_21115 [XWY48172.1]
GH25
  ACNJZD_10460 [XWY46224.1]
  ACNJZD_31740 [XWY50099.1]
GH27+CBM13
  ACNJZD_34590 [XWY50620.1]
  ACNJZD_23555 [XWY48598.1]
GH28
  ACNJZD_24205 [XWY48718.1]
  ACNJZD_35935 [XWY50864.1]
GH29
  ACNJZD_03960 [XWY45049.1]
  ACNJZD_36150 [XWY50907.1]
GH29+CBM13
  ACNJZD_44865 [XWY52437.1]
GH29+CBM32+CBM13
  ACNJZD_43360 [XWY52205.1]
  ACNJZD_43360 [XWY52205.1]
GH30
  ACNJZD_16705 [XWY47371.1]
GH30+CBM13
  ACNJZD_46925 [XWY52781.1]
  ACNJZD_06405 [XWY52919.1]
  ACNJZD_24215 [XWY48720.1]
  ACNJZD_23860 [XWY48655.1]
GH30+CBM32
  ACNJZD_24330 [XWY48739.1]
GH31
  ACNJZD_07880 [XWY45752.1]
  ACNJZD_17535 (YicI) [XWY47524.1]
  ACNJZD_33130 [XWY50351.1]
GH32
  ACNJZD_24275 [XWY53114.1]
  ACNJZD_30590 [XWY49884.1]
  ACNJZD_45535 [XWY52554.1]
  ACNJZD_45360 [XWY52522.1]
GH32+CBM38
  ACNJZD_24250 [XWY48726.1]
GH32+CBM38+GH32
  ACNJZD_02220 [XWY44735.1]
GH33
  ACNJZD_37740 [XWY51199.1]
  ACNJZD_12985 [XWY52982.1]
GH35
  ACNJZD_36180 [XWY50913.1]
  ACNJZD_35435 [XWY50768.1]
  ACNJZD_35435 [XWY50768.1]
  ACNJZD_35440 [XWY50769.1]
GH36
  ACNJZD_33080 [XWY50341.1]
  ACNJZD_39380 [XWY51497.1]
  ACNJZD_14655 [XWY47000.1]
  ACNJZD_16440 (fragment) [XWY47327.1]
  ACNJZD_37905 [XWY51230.1]
GH38
  ACNJZD_04145 [XWY45084.1]
  ACNJZD_04145 [XWY45084.1]
  ACNJZD_38255 [XWY51296.1]
GH39
  ACNJZD_09755 [XWY46094.1]
GH39+CBM35+CBMnc+CBM35
  ACNJZD_33105 [XWY50346.1]
  ACNJZD_33105 [XWY50346.1]
GH42
  ACNJZD_33065 [XWY50339.1]
  ACNJZD_16435 [XWY47326.1]
  ACNJZD_40905 [XWY51770.1]
  ACNJZD_42325 [XWY52025.1]
  ACNJZD_42325 [XWY52025.1]
  ACNJZD_03870 [XWY45032.1]
GH43
  ACNJZD_36010 [XWY50879.1]
  ACNJZD_42630 [XWY52081.1]
  ACNJZD_01875 [XWY44678.1]
GH43+CBM13
  ACNJZD_36015 [XWY50880.1]
  ACNJZD_43355 (fragment) [XWY52204.1]
  ACNJZD_13165 [XWY46731.1]
GH43+CBM42
  ACNJZD_23560 [XWY48599.1]
  ACNJZD_37915 [XWY51232.1]
  ACNJZD_37915 [XWY51232.1]
  ACNJZD_13160 [XWY46730.1]
GH43+CBM91
  ACNJZD_10760 [XWY52959.1]
  ACNJZD_42355 [XWY52031.1]
  ACNJZD_01455 [XWY44599.1]
  ACNJZD_35850 [XWY50848.1]
GH43+GH43
  ACNJZD_10715 [XWY46273.1]
  ACNJZD_40250 [XWY51649.1]
GH46
  ACNJZD_36635 [XWY50999.1]
GH51
  ACNJZD_08880 [XWY45930.1]
  ACNJZD_42700 [XWY52091.1]
  ACNJZD_14170 [XWY46913.1]
GH53
  ACNJZD_02190 [XWY44731.1]
GH62
  ACNJZD_04785 [XWY45204.1]
GH63
  ACNJZD_14800 [XWY47027.1]
  ACNJZD_06120 [XWY45445.1]
GH64
  ACNJZD_39085 [XWY51441.1]
GH74
  ACNJZD_33060 [XWY50338.1]
  ACNJZD_33060 [XWY50338.1]
GH74+CBM2
  ACNJZD_37685 [XWY51190.1]
  ACNJZD_37685 [XWY51190.1]
GH75
  ACNJZD_03675 [XWY45000.1]
GH77
  ACNJZD_15645 (MalQ) [XWY47181.1]
  ACNJZD_15645 (MalQ) [XWY47181.1]
GH78
  ACNJZD_42440 [XWY52047.1]
  ACNJZD_42360 [XWY52032.1]
  ACNJZD_05090 [XWY45260.1]
  ACNJZD_42445 [XWY52048.1]
GH84
  ACNJZD_04130 [XWY45081.1]
GH88
  ACNJZD_39840 (fragment) [XWY51578.1]
  ACNJZD_39840 (fragment) [XWY51578.1]
GH89
  ACNJZD_36640 [XWY51000.1]
GH89+CBM108
  ACNJZD_12830 [XWY46668.1]
  ACNJZD_12830 [XWY46668.1]
GH93
  ACNJZD_42350 (fragment) [XWY52030.1]
GH93+CBM13
  ACNJZD_40900 [XWY51769.1]
GH93+CBM13+CBM13
  ACNJZD_43885 [XWY52288.1]
  ACNJZD_02515 [XWY52870.1]
  ACNJZD_43070 [XWY52151.1]
  ACNJZD_43070 [XWY52151.1]
GH95
  ACNJZD_46210 [XWY52679.1]
GH97
  ACNJZD_02000 (fragment) [XWY44702.1]
GH114
  ACNJZD_12605 [XWY46626.1]
GH115
  ACNJZD_27830 [XWY49378.1]
GH121
  ACNJZD_39655 [XWY51547.1]
GH127
  ACNJZD_42645 (fragment) [XWY53308.1]
  ACNJZD_06450 [XWY52920.1]
  ACNJZD_39680 [XWY51551.1]
GH135
  ACNJZD_12610 [XWY52979.1]
GH136
  ACNJZD_36140 [XWY50905.1]
  ACNJZD_36140 [XWY50905.1]
GH142+CBM35+GH142+CBMnc
  ACNJZD_01790 [XWY44663.1]
GH146
  ACNJZD_22810 [XWY48459.1]
  ACNJZD_39685 [XWY51552.1]
GH154
  ACNJZD_36045 [XWY50886.1]
  ACNJZD_10565 [XWY46245.1]
GH159
  ACNJZD_42625 [XWY52080.1]
  ACNJZD_42625 [XWY52080.1]
GH171
  ACNJZD_09520 [XWY46050.1]
GH176
  ACNJZD_33745 (fragment) [XWY53220.1]
  ACNJZD_33745 (fragment) [XWY53220.1]
  ACNJZD_14805 [XWY47028.1]
GH178
  ACNJZD_13410 [XWY46775.1]
GH184
  ACNJZD_29930 [XWY49768.1]
GHnc
  ACNJZD_05520 [XWY45341.1]
  ACNJZD_03055 [XWY44886.1]
  ACNJZD_14400 [XWY46954.1]
  ACNJZD_11610 [XWY46438.1]
  ACNJZD_11610 [XWY46438.1]
  ACNJZD_30120 [XWY49802.1]
  ACNJZD_15865 [XWY47222.1]
  ACNJZD_10195 [XWY46172.1]
GHnc+CBM50
  ACNJZD_40075 [XWY51617.1]
  ACNJZD_09925 [XWY46124.1]
  ACNJZD_18245 (fragment) [XWY47651.1]
GT1
  ACNJZD_41495 [XWY53297.1]
  ACNJZD_32370 [XWY50214.1]
GT2
  ACNJZD_34660 [XWY50633.1]
  ACNJZD_31585 [XWY50069.1]
  ACNJZD_30900 [XWY53188.1]
  ACNJZD_17620 [XWY47539.1]
  ACNJZD_21985 [XWY48315.1]
  ACNJZD_04040 [XWY45064.1]
  ACNJZD_04340 [XWY45121.1]
  ACNJZD_09735 [XWY46090.1]
  ACNJZD_04080 [XWY45072.1]
  ACNJZD_17715 [XWY47558.1]
  ACNJZD_29275 [XWY49651.1]
  ACNJZD_04435 [XWY45139.1]
  ACNJZD_17625 [XWY47540.1]
  ACNJZD_02290 [XWY44749.1]
  ACNJZD_08065 [XWY45786.1]
  ACNJZD_17615 [XWY47538.1]
  ACNJZD_04085 [XWY45073.1]
  ACNJZD_04085 [XWY45073.1]
  ACNJZD_14505 [XWY46975.1]
  ACNJZD_14505 [XWY46975.1]
  ACNJZD_25060 [XWY48873.1]
  ACNJZD_29265 [XWY49649.1]
  ACNJZD_19260 [XWY47831.1]
  ACNJZD_17915 [XWY47591.1]
  ACNJZD_17975 [XWY47603.1]
  ACNJZD_28840 [XWY53154.1]
  ACNJZD_34210 [XWY50548.1]
  ACNJZD_16635 [XWY47358.1]
  ACNJZD_17640 [XWY47543.1]
GT4
  ACNJZD_40090 (GlgA) [XWY51620.1]
  ACNJZD_38725 [XWY51381.1]
  ACNJZD_14210 [XWY46921.1]
  ACNJZD_38585 [XWY51356.1]
  ACNJZD_10055 [XWY46149.1]
  ACNJZD_15825 [XWY47215.1]
  ACNJZD_34535 [XWY50609.1]
  ACNJZD_04060 [XWY45068.1]
  ACNJZD_12375 [XWY46583.1]
  ACNJZD_18425 [XWY47684.1]
  ACNJZD_18425 [XWY47684.1]
  ACNJZD_34245 [XWY50554.1]
  ACNJZD_34245 [XWY50554.1]
  ACNJZD_30105 [XWY49799.1]
  ACNJZD_30105 [XWY49799.1]
  ACNJZD_15850 [XWY47220.1]
  ACNJZD_15850 [XWY47220.1]
  ACNJZD_26770 [XWY53139.1]
  ACNJZD_26770 [XWY53139.1]
  ACNJZD_34285 [XWY50561.1]
  ACNJZD_34285 [XWY50561.1]
  ACNJZD_28320 [XWY49473.1]
  ACNJZD_28320 [XWY49473.1]
  ACNJZD_12620 (PelF) [XWY46628.1]
  ACNJZD_12620 (PelF) [XWY46628.1]
  ACNJZD_08530 [XWY45875.1]
  ACNJZD_35165 [XWY50719.1]
  ACNJZD_17710 [XWY47557.1]
  ACNJZD_23230 [XWY48540.1]
  ACNJZD_08010 [XWY45775.1]
  ACNJZD_13420 [XWY46777.1]
  ACNJZD_20735 (MshA) [XWY48102.1]
  ACNJZD_37990 [XWY51247.1]
  ACNJZD_08005 [XWY45774.1]
  ACNJZD_09895 [XWY46118.1]
GT9
  ACNJZD_04050 [XWY45066.1]
  ACNJZD_04075 [XWY45071.1]
GT20
  ACNJZD_20390 [XWY48042.1]
GT28
  ACNJZD_12095 (MurG) [XWY46532.1]
GT32+GT2+GT62
  ACNJZD_02280 [XWY44747.1]
GT35
  ACNJZD_31575 [XWY50067.1]
GT39
  ACNJZD_18630 [XWY47721.1]
  ACNJZD_14045 [XWY46889.1]
GT51
  ACNJZD_25595 [XWY48966.1]
  ACNJZD_16850 [XWY47397.1]
  ACNJZD_22545 [XWY48414.1]
  ACNJZD_22545 [XWY48414.1]
  ACNJZD_13710 [XWY52987.1]
  ACNJZD_29640 [XWY49715.1]
GT81
  ACNJZD_20385 [XWY48041.1]
GT87
  ACNJZD_03800 [XWY45021.1]
  ACNJZD_13540 [XWY46800.1]
GT119
  ACNJZD_30835 [XWY49930.1]
  ACNJZD_15390 (RodA) [XWY47136.1]
  ACNJZD_12100 (FtsW) [XWY46533.1]
  ACNJZD_22785 [XWY48456.1]
  ACNJZD_22785 [XWY48456.1]
GT121
  ACNJZD_15835 [XWY47217.1]
GTnc
  ACNJZD_09865 [XWY46113.1]
  ACNJZD_09740 [XWY46091.1]
  ACNJZD_04055 [XWY45067.1]
  ACNJZD_04055 [XWY45067.1]
  ACNJZD_26035 [XWY49049.1]
  ACNJZD_26035 [XWY49049.1]
  ACNJZD_39295 [XWY53274.1]
PL1
  ACNJZD_04790 [XWY45205.1]
  ACNJZD_10740 [XWY46278.1]
  ACNJZD_23135 [XWY48521.1]
  ACNJZD_10775 [XWY46284.1]
  ACNJZD_06400 [XWY45494.1]
PL1+CE8
  ACNJZD_06560 [XWY45524.1]
  ACNJZD_10755 [XWY46281.1]
  ACNJZD_10755 [XWY46281.1]
PL3
  ACNJZD_04795 [XWY45206.1]
  ACNJZD_10700 [XWY46270.1]
PL4
  ACNJZD_10705 [XWY46271.1]
  ACNJZD_36035 [XWY50884.1]
PL7
  ACNJZD_43055 [XWY52148.1]
PL8
  ACNJZD_32415 [XWY50223.1]
PL9
  ACNJZD_10720 [XWY46274.1]
  ACNJZD_10710 [XWY46272.1]
  ACNJZD_02500 [XWY44789.1]
PL11
  ACNJZD_02200 [XWY44733.1]
  ACNJZD_37675 [XWY51188.1]
  ACNJZD_37675 [XWY51188.1]
  ACNJZD_25225 [XWY48902.1]
  ACNJZD_25225 [XWY48902.1]
PL26
  ACNJZD_08595 [XWY45885.1]
PL42
  ACNJZD_41040 [XWY51796.1]
CE1+CBM2
  ACNJZD_04780 [XWY45203.1]
CE2
  ACNJZD_24190 [XWY48715.1]
CE3+CBM2
  ACNJZD_04975 [XWY45240.1]
  ACNJZD_04975 [XWY45240.1]
CE4
  ACNJZD_24185 [XWY48714.1]
  ACNJZD_34125 (fragment) [XWY50532.1]
  ACNJZD_40165 [XWY51633.1]
  ACNJZD_09560 [XWY46057.1]
CE4+GT2
  ACNJZD_17340 [XWY53027.1]
  ACNJZD_27300 [XWY49280.1]
CE5
  ACNJZD_06385 [XWY45491.1]
CE7
  ACNJZD_03735 [XWY45010.1]
  ACNJZD_03735 [XWY45010.1]
CE8
  ACNJZD_44690 [XWY52409.1]
  ACNJZD_10735 [XWY46277.1]
  ACNJZD_46765 [XWY52754.1]
  ACNJZD_10730 [XWY46276.1]
CE9
  ACNJZD_20415 (NagA) [XWY48046.1]
CE12
  ACNJZD_10745 [XWY46279.1]
  ACNJZD_02185 [XWY44730.1]
  ACNJZD_35170 [XWY50720.1]
  ACNJZD_36040 [XWY50885.1]
  ACNJZD_02180 [XWY44729.1]
CE14
  ACNJZD_29870 (MshB) [XWY49757.1]
  ACNJZD_29245 (McA) [XWY49645.1]
  ACNJZD_24280 [XWY48730.1]
CEnc+GT2
  ACNJZD_19020 [XWY47789.1]
AA10
  ACNJZD_16615 [XWY47355.1]
  ACNJZD_16615 [XWY47355.1]
  ACNJZD_24230 [XWY48722.1]
  ACNJZD_35580 [XWY50796.1]
AA10+CBM2
  ACNJZD_35080 [XWY50702.1]
CBM2
  ACNJZD_36130 [XWY50903.1]
  ACNJZD_36130 [XWY50903.1]
CBM2+GH18
  ACNJZD_31185 [XWY49993.1]
CBM2+GH48
  ACNJZD_37690 [XWY51191.1]
CBM2+GH5
  ACNJZD_37695 [XWY51192.1]
CBM2+GH6
  ACNJZD_37700 [XWY51193.1]
CBM4+GH9
  ACNJZD_41350 [XWY51855.1]
  ACNJZD_41350 [XWY51855.1]
CBM6
  ACNJZD_37820 [XWY51215.1]
CBM13
  ACNJZD_12865 [XWY46675.1]
  ACNJZD_44790 [XWY52427.1]
  ACNJZD_01230 (fragment) [XWY44559.1]
CBM13+GH29
  ACNJZD_46930 [XWY52782.1]
CBM13+GH43
  ACNJZD_39650 [XWY51546.1]
CBM32
  ACNJZD_06525 [XWY45517.1]
CBM32+CBM32+GH95
  ACNJZD_01915 [XWY44686.1]
CBM32+GH92+CBMnc
  ACNJZD_35085 [XWY50703.1]
CBM35
  ACNJZD_20425 [XWY48048.1]
CBM35+CBM35+CBM35+GH39
  ACNJZD_06145 [XWY45450.1]
CBM35+GH65
  ACNJZD_24285 [XWY48731.1]
  ACNJZD_24285 [XWY48731.1]
CBM35+PL9
  ACNJZD_23855 [XWY53111.1]
CBM42
  ACNJZD_11020 [XWY46326.1]
CBM48+GH13
  ACNJZD_31550 (GlgB) [XWY50062.1]
  ACNJZD_31685 (GlgX) [XWY50088.1]
  ACNJZD_03900 (GlgX) [XWY45038.1]
  ACNJZD_35655 (GlgX) [XWY50811.1]
  ACNJZD_35655 (GlgX) [XWY50811.1]
  ACNJZD_35625 (TreZ) [XWY50805.1]
  ACNJZD_35625 (TreZ) [XWY50805.1]
  ACNJZD_03930 (GlgB) [XWY45043.1]
CBM50
  ACNJZD_31780 [XWY50107.1]
  ACNJZD_18250 [XWY53038.1]
  ACNJZD_39385 [XWY51498.1]
CBM50+GHnc
  ACNJZD_27440 [XWY49307.1]
CBM61+GH53
  ACNJZD_03865 [XWY45031.1]
CBM62
  ACNJZD_36115 [XWY50900.1]
CBM63
  ACNJZD_06355 [XWY45487.1]
  ACNJZD_06355 [XWY45487.1]
  ACNJZD_07445 [XWY45683.1]
CBM66+CBM66+CBM66+GH32+CBM66
  ACNJZD_45540 [XWY52555.1]
  ACNJZD_45540 [XWY52555.1]
CBM108+CBM108
  ACNJZD_35940 [XWY50865.1]
CBMnc
  ACNJZD_21240 [XWY48194.1]
  ACNJZD_41365 [XWY51858.1]
  ACNJZD_02620 [XWY44809.1]